Terpenoid backbone biosynthesis in Lactobacillus zeae DSM 20178 KCTC 3804
Subsystem of AGORA2 Lactobacillus zeae DSM 20178 KCTC 3804, a genome-scale metabolic model of Lactobacillus zeae DSM 20178 KCTC 3804, version 2.01. It holds 5 reactions and 2 genes.
Reactions are grouped by the subsystem they have in other AGORA2 strains.

reaction | equation | compartment | EC | gene rule | PMID
CDPMEK: 4-(cytidine 5-diphospho)-2-C-methyl-D-erythritol kinase | 4-(cytidine 5-diphospho)-2-C-methyl-D-erythritol + ATP → 2-phospho-4-(cytidine 5-diphospho)-2-C-methyl-D-erythritol + ADP + H+ | cytoplasm | 2.7.1.148 | FD51_RS05230 | -
GGTT: geranylgeranyltranstransferase | 2-trans,6-trans,10-trans-geranylgeranyl diphosphate(3-) + Isopentenyl diphosphate → all-trans-Pentaprenyl diphosphate + Diphosphate | cytoplasm | 2.5.1.81 | FD51_RS08965 | -
PPTT: trans-pentaprenyltranstransferase | Isopentenyl diphosphate + all-trans-Pentaprenyl diphosphate → all-trans-Hexaprenyl diphosphate + Diphosphate | cytoplasm | 2.5.1.90 | FD51_RS08965 | -
HEXTT: trans-hexaprenyltranstransferase | all-trans-Hexaprenyl diphosphate + Isopentenyl diphosphate → all-trans-Heptaprenyl diphosphate + Diphosphate | cytoplasm | 2.5.1.30 | FD51_RS08965 and unknown gene | -
HETT: all-trans-Heptaprenyltransferase | all-trans-Heptaprenyl diphosphate + Isopentenyl diphosphate → all-trans-Octaprenyl diphosphate + Diphosphate | cytoplasm | 2.5.1.90 | - | -